UDP-N-acetyl-alpha-D-glucosamine biosynthesis in Pachyramphus minor

Class: Nucleotide-sugar biosynthesis. Proteins placed by automatic annotation (unreviewed entries).

Sub-pathway: N-acetyl-alpha-D-glucosamine 1-phosphate from alpha-D-glucosamine 6-phosphate (route I)
Step 1 of 2: glucosamine-phosphate N-acetyltransferase (EC 2.3.1.4). Genes: Gnpnat1 (PACMIN_R04036, A0A7K5DLG5)
  D-glucosamine 6-phosphate + acetyl-CoA = N-acetyl-D-glucosamine 6-phosphate + CoA + H(+) [RHEA:10292]
Step 2 of 2: phosphoacetylglucosamine mutase (EC 5.4.2.3). Genes: Pgm3 (PACMIN_R09841, A0A7K5DL97)
  N-acetyl-alpha-D-glucosamine 1-phosphate = N-acetyl-D-glucosamine 6-phosphate [RHEA:23804]

Sub-pathway: alpha-D-glucosamine 6-phosphate from D-fructose 6-phosphate
Step 1 of 1: glutamine--fructose-6-phosphate transaminase (isomerizing) (EC 2.6.1.16). Genes: Gfpt1 (PACMIN_R11170, A0A7K5CX91), Gfpt2 (PACMIN_R09055, A0A7K5DKH7)
  D-fructose 6-phosphate + L-glutamine = D-glucosamine 6-phosphate + L-glutamate [RHEA:13237]
